L-threonine degradation via oxydo-reductase pathway in Flavobacterium aquicola

Class: Amino-acid degradation. Proteins placed by automatic annotation (unreviewed entries).

Sub-pathway: glycine from L-threonine
Step 2 of 2: glycine C-acetyltransferase (EC 2.3.1.29). Genes: kbl (C8P67_105328, A0A3E0ELM2)
  glycine + acetyl-CoA = (2S)-2-amino-3-oxobutanoate + CoA [RHEA:20736]
